A KEGG organism pathway
Organism: Paenibacillus tundrae (Prokaryotes > Bacteria > Bacilli > Paenibacillus)
Genes are placed on KEGG's reference pathway by orthology. The organism may not use every step.
Only part of this genome's gene assignments is listed here.

Reactions
dTDP-glucose => dTDP-4-oxo-6-deoxy-D-glucose. dTDP-glucose <=> dTDP-4-oxo-6-deoxy-D-glucose + H2O (R06513, EC 4.2.1.46). Catalysed by dTDP-glucose 4,6-dehydratase: rfbB (V6W81_25870).

The pathway described above: Acarbose and validamycin biosynthesis - Paenibacillus tundrae
KEGG pathway ptun00525
Class: Metabolism > Biosynthesis of other secondary metabolites
